Exopolysaccharide biosynthesis - Ligilactobacillus faecis
KEGG pathway lfd00543
Organism: Ligilactobacillus faecis (Prokaryotes > Bacteria > Bacilli > Ligilactobacillus)
Projected from a reference pathway through KEGG orthologs, so not all of it need apply to this organism.
Class: Metabolism > Glycan biosynthesis and metabolism

## Genes
QFX10_07255: MraY family glycosyltransferase [K02851; EC 2.7.8.33, 2.7.8.35]
QFX10_03335: putative glycosyltransferase, exosortase G system-associated [K11936; EC 2.4.1.-]
